Organism: Hydrocarboniclastica marina. Proteins placed by automatic annotation (unreviewed entries).

Sub-pathway: 5-phospho-alpha-D-ribose 1-diphosphate from D-ribose 5-phosphate (route I)
Step 1 of 1: ribose-phosphate diphosphokinase (EC 2.7.6.1). Genes: prs (soil367_04425, A0A4P7XL58)
  D-ribose 5-phosphate + ATP = 5-phospho-alpha-D-ribose 1-diphosphate + AMP + H(+) [RHEA:15609]

Pathway: 5-phospho-alpha-D-ribose 1-diphosphate biosynthesis (metabolic intermediate biosynthesis) in Hydrocarboniclastica marina.
